D-alanine biosynthesis in Pseudohongiella acticola

Class: Amino-acid biosynthesis. Proteins placed by automatic annotation (unreviewed entries).

Sub-pathway: D-alanine from L-alanine
Step 1 of 1: alanine racemase (EC 5.1.1.1). Genes: PHACT_05950 (A0A1E8CJU2)
  L-alanine = D-alanine [RHEA:20249]
